Organism: Terriglobus roseus DSM 18391. Proteins placed by automatic annotation (unreviewed entries).

Sub-pathway: ADP-L-glycero-beta-D-manno-heptose from D-glycero-beta-D-manno-heptose 7-phosphate
Step 1 of 4: D-glycero-beta-D-manno-heptose-7-phosphate kinase (EC 2.7.1.167); D-glycero-beta-D-manno-heptose 1-phosphate adenylyltransferase (EC 2.7.7.70). Genes: hldE (Terro_1429, I3ZES0)
  D-glycero-beta-D-manno-heptose 7-phosphate + ATP = D-glycero-beta-D-manno-heptose 1,7-bisphosphate + ADP + H(+) [RHEA:27473]
  D-glycero-beta-D-manno-heptose 1-phosphate + ATP + H(+) = ADP-D-glycero-beta-D-manno-heptose + diphosphate [RHEA:27465]
Step 4 of 4: ADP-glyceromanno-heptose 6-epimerase (EC 5.1.3.20). Genes: hldD (Terro_1379, I3ZEM0)
  ADP-D-glycero-beta-D-manno-heptose = ADP-L-glycero-beta-D-manno-heptose [RHEA:17577]

Pathway: ADP-L-glycero-beta-D-manno-heptose biosynthesis (nucleotide-sugar biosynthesis) in Terriglobus roseus DSM 18391.
